Other Amino Acid Metabolism in Bryobacter aggregatus MPL3
Subsystem of EMBL GEMs Bryobacter aggregatus MPL3, a genome-scale metabolic model of Bryobacter aggregatus MPL3. It holds 3 reactions and 4 genes.
The model file names no subsystems; reactions are grouped by the subsystem or pathway that their identifiers have in BiGG, VMH, KEGG or MetaCyc, so a group may be only a fragment of its pathway.

- Choline + NAD+ => Betaine aldehyde + H+ + NADH in the cytosol. Choline dehydrogenase (EC 1.1.1.1), encoded by WP_051669516.1.
- D-Alanine + H2O + O2 => Hydrogen peroxide + Ammonium + Pyruvate in the cytosol. D amino acid oxidase (EC 1.4.3.3), encoded by WP_031499475.1 or WP_031499529.1.
- L-Alanine + Reduced glutathione => Cys-Gly + 5 L Glutamyl L alanine in the cytosol. G glutamyltransferase (EC 2.3.2.2), encoded by WP_031500237.1.